MapMan bin: not assigned > no ontology
Species: Eucalyptus grandis
Database: MapMan bin assignment (MapMan 3, Phytozome 201)
Identifier: 35.1.1016
Parent bin: not assigned > no ontology

Genes assigned to this bin (1):
- norleucine
